# ECM-receptor interaction - Columba livia (rock pigeon)
KEGG pathway clv04512
Organism: Columba livia (rock pigeon) (Eukaryotes > Animals > Birds > other Neoaves)
Derived from the reference map by orthology, which does not show that the pathway is active here.
Class: Environmental Information Processing > Signaling molecules and interaction

## Interactions and regulation (reference wiring, genes placed by orthology)
- COL1A2 group (COL1A2, COL1A1, COL2A1, COL4A4, COL4A3, COL4A6, COL4A1, COL4A2, COL4A5, COL6A1, COL6A2, COL6A3, COL6A6, COL9A2, COL9A3, COL9A1) activates the complex of ITGB1 + ITGA1.
- LAMC1 group (LAMC1, LAMB1, LAMA1, LAMA2, LAMA5, LAMA3, LAMA4, LAMB2, LAMB3, LAMB4, LAMC2, LAMC3, 110358475 [LAMA1_2], 102097768 [LAMB2]) activates the complex of ITGB1 + ITGA1.
- COL1A2 group activates the complex of ITGA2 + ITGB1.
- LAMC1 group activates the complex of ITGA2 + ITGB1.
- FN1 activates the complex of ITGA8 + ITGB1.
- VTN activates the complex of ITGA8 + ITGB1.
- TNR/TNC activates the complex of ITGA8 + ITGB1.
- The complex of NPNT + FREM2/FREM1 + FRAS1 activates the complex of ITGA8 + ITGB1.
- VTN activates the complex of ITGAV + ITGB3.
- FN1 activates the complex of ITGAV + ITGB3.
- VWF activates the complex of ITGAV + ITGB3.
- SPP1 activates the complex of ITGAV + ITGB3.
- IBSP activates the complex of ITGAV + ITGB3.
- 102092264 [DMP1] activates the complex of ITGAV + ITGB3.
- MEPE activates the complex of ITGAV + ITGB3.
- COL1A2 group activates CD44.
- CD44 is linked to Hyaluronic acid via Hyaluronic acid.
- FN1 activates CD44.
- LAMC1 group activates CD44.
- COL1A2 group activates SDC1/SDC4.
- FN1 activates SDC1/SDC4.
- CHAD activates the complex of ITGA2 + ITGB1.
- LAMC1 group activates the complex of ITGA3 + ITGB1.
- RELN activates the complex of ITGA3 + ITGB1.
- THBS1 group (THBS1, THBS2, THBS3, THBS4, COMP) activates the complex of ITGA3 + ITGB1.
- COL1A2 group activates the complex of ITGA3 + ITGB1.
- TNR/TNC activates the complex of ITGA9 + ITGB1.
- SPP1 activates the complex of ITGA9 + ITGB1.
- COL1A2 group activates the complex of ITGA9 + ITGB1.
- LAMC1 group activates the complex of ITGA9 + ITGB1.
- TNR/TNC activates the complex of ITGAV + ITGB3.
- THBS1 group activates the complex of ITGAV + ITGB3.
- VTN activates the complex of ITGA2B + ITGB3.
- FN1 activates the complex of ITGA2B + ITGB3.
- VWF activates the complex of ITGA2B + ITGB3.
- THBS1 group activates the complex of ITGA2B + ITGB3.
- THBS1 group activates SDC1/SDC4.
- TNR/TNC activates SDC1/SDC4.
- LAMC1 group activates SV2C/SV2B/SV2A.
- FN1 activates the complex of ITGA3 + ITGB1.
- FN1 activates the complex of ITGA4 + ITGB1.
- SPP1 activates the complex of ITGA4 + ITGB1.
- COL1A2 group activates ITGB1.
- COL1A2 group activates the complex of ITGA11 + ITGB1.
- FN1 activates the complex of ITGAV + ITGB1.
- VTN activates the complex of ITGAV + ITGB5.
- IBSP activates the complex of ITGAV + ITGB5.
- SPP1 activates the complex of ITGAV + ITGB5.
- FN1 activates the complex of ITGB6 + ITGAV.
- THBS1 group activates CD36.
- VWF activates the complex of GP9 + GP1BB + GP1BA + GP5.
- FN1 activates ITGB1.
- LAMC1 group activates the complex of ITGA6 + ITGB1.
- SPP1 activates the complex of ITGAV + ITGB1.
- VTN activates the complex of ITGAV + ITGB1.
- TNR/TNC activates the complex of ITGB6 + ITGAV.
- COL1A2 group activates the complex of ITGB8 + ITGAV.
- FN1 activates the complex of ITGB8 + ITGAV.
- LAMC1 group activates the complex of ITGB8 + ITGAV.
- LAMC1 group activates DAG1.
- AGRN activates DAG1.
- HSPG2 activates DAG1.
- THBS1 group activates CD47.
- LAMC1 group activates the complex of ITGA7 + ITGB1.
- FN1 activates ITGA4.
- VTN activates the complex of ITGB8 + ITGAV.
- LAMC1 group activates the complex of ITGB4 + ITGA6.
- HMMR is linked to Hyaluronic acid via Hyaluronic acid.

## Genes
- COL1A2 (102090396): collagen alpha-2(I) chain [K06236]
- COL1A1 (102092022): collagen alpha-1(I) chain [K06236]
- COL2A1 (102092442): collagen alpha-1(II) chain [K19719]
- COL4A4 (102083797): collagen alpha-4(IV) chain [K06237]
- COL4A3 (102083978): collagen alpha-3(IV) chain [K06237]
- COL4A6 (102085871): LOW QUALITY PROTEIN: collagen alpha-6(IV) chain [K06237]
- COL4A1 (102088881): collagen alpha-1(IV) chain [K06237]
- COL4A2 (102089261): collagen alpha-2(IV) chain [K06237]
- COL4A5 (102090256): collagen alpha-5(IV) chain isoform X1 [K06237]
- COL6A1 (102087195): LOW QUALITY PROTEIN: collagen alpha-1(VI) chain [K06238]
- COL6A2 (102087375): collagen alpha-2(VI) chain isoform X1 [K06238]
- COL6A3 (102089916): collagen alpha-3(VI) chain [K06238]
- COL6A6 (102093355): collagen alpha-6(VI) chain [K06238]
- COL9A2 (102084863): LOW QUALITY PROTEIN: collagen alpha-2(IX) chain [K08131]
- COL9A3 (102091178): collagen alpha-3(IX) chain [K08131]
- COL9A1 (102091755): collagen alpha-1(IX) chain [K08131]
- LAMA1 (102087859): laminin subunit alpha-1 [K05637]
- LAMA2 (102091939): LOW QUALITY PROTEIN: laminin subunit alpha-2 [K05637]
- 110358475: laminin subunit alpha-5-like [K05637]
- LAMA5 (102092628): LOW QUALITY PROTEIN: laminin subunit alpha-5 [K06240]
- LAMA3 (102096169): laminin subunit alpha-3 isoform X1 [K06240]
- LAMA4 (102095906): laminin subunit alpha-4 [K06241]
- LAMB1 (102091353): laminin subunit beta-1 [K05636]
- LAMB2 (102097594): LOW QUALITY PROTEIN: laminin subunit beta-2-like [K06243]
- 102097768: LOW QUALITY PROTEIN: laminin subunit beta-2 [K06243]
- LAMB3 (102086173): laminin subunit beta-3 [K06244]
- LAMB4 (102091528): laminin subunit beta-4 [K06245]
- LAMC1 (102094157): laminin subunit gamma-1 [K05635]
- LAMC2 (102093606): laminin subunit gamma-2 [K06246]
- LAMC3 (102091335): LOW QUALITY PROTEIN: laminin subunit gamma-3 [K06247]
- CHAD (102087447): chondroadherin [K06248]
- RELN (102093832): reelin isoform X1 [K06249; EC 3.4.21.-]
- THBS1 (102091738): LOW QUALITY PROTEIN: thrombospondin-1 [K16857]
- THBS2 (102088266): thrombospondin-2 [K04659]
- THBS3 (102095550): thrombospondin-3 [K04659]
- THBS4 (102097761): LOW QUALITY PROTEIN: thrombospondin-4 [K04659]
- COMP (102098894): cartilage oligomeric matrix protein [K04659]
- FN1 (102090641): fibronectin [K05717]
- SPP1 (102083765): osteopontin isoform X1 [K06250]
- VTN (102094351): vitronectin [K06251]
- TNR (102096667): LOW QUALITY PROTEIN: tenascin-R [K06252]
- TNC (102097682): tenascin isoform X4 [K06252]
- NPNT (102094638): nephronectin isoform X2 [K06824]
- FRAS1 (102095512): LOW QUALITY PROTEIN: extracellular matrix protein FRAS1 [K23379]
- FREM2 (102086963): LOW QUALITY PROTEIN: FRAS1-related extracellular matrix protein 2 [K23380]
- FREM1 (102097462): FRAS1-related extracellular matrix protein 1 isoform X1 [K23380]
- VWF (102094798): von Willebrand factor [K03900]
- IBSP (102092084): bone sialoprotein 2 [K06253]
- 102092264: LOW QUALITY PROTEIN: dentin matrix acidic phosphoprotein 1-like [K23328]
- MEPE (102091901): matrix extracellular phosphoglycoprotein [K26442]
- AGRN (102096284): agrin [K06254]
- HSPG2 (106145640): LOW QUALITY PROTEIN: basement membrane-specific heparan sulfate proteoglycan core protein [K06255]
- ITGA1 (102091068): integrin alpha-1 [K06480]
- ITGA2 (102091733): integrin alpha-2 [K06481]
- ITGA2B (102098721): integrin alpha-IIb [K06476]
- ITGA3 (102092573): integrin alpha-3 [K06482]
- ITGA4 (102097249): LOW QUALITY PROTEIN: integrin alpha-4 [K06483]
- ITGA6 (102098455): integrin alpha-6 isoform X1 [K06485]
- ITGA7 (102088100): LOW QUALITY PROTEIN: integrin alpha-7 [K06583]
- ITGA8 (102085272): integrin alpha-8 isoform X1 [K06584]
- ITGA9 (102091471): integrin alpha-9 [K06585]
- ITGA11 (102094194): integrin alpha-11 isoform X2 [K06587]
- ITGAV (102097696): LOW QUALITY PROTEIN: integrin alpha-V [K06487]
- ITGB1 (102089491): integrin beta-1 [K05719]
- ITGB3 (102089259): integrin beta-3 isoform X3 [K06493]
- ITGB4 (102087266): integrin beta-4 isoform X1 [K06525]
- ITGB5 (102096917): integrin beta-5 [K06588]
- ITGB6 (102089659): integrin beta-6 [K06589]
- ITGB8 (102094007): integrin beta-8 [K06591]
- CD44 (102098155): CD44 antigen isoform X1 [K06256]
- SDC1 (102093155): syndecan-1 [K06257]
- SDC4 (102092715): syndecan-4 [K16338]
- SV2C (102089373): LOW QUALITY PROTEIN: synaptic vesicle glycoprotein 2C [K06258]
- SV2B (102091682): synaptic vesicle glycoprotein 2B [K06258]
- SV2A (102092896): LOW QUALITY PROTEIN: synaptic vesicle glycoprotein 2A [K06258]
- CD36 (102085465): platelet glycoprotein 4 [K06259]
- GP5 (102092791): platelet glycoprotein V [K06260]
- GP1BA (102090196): platelet glycoprotein Ib alpha chain-like isoform X1 [K06261]
- GP1BB (102094398): platelet glycoprotein Ib beta chain [K06262]
- GP9 (102095257): platelet glycoprotein IX [K06263]
- DAG1 (102086860): LOW QUALITY PROTEIN: dystroglycan [K06265]
- CD47 (102089340): leukocyte surface antigen CD47 isoform X5 [K06266]
- HMMR (102084711): hyaluronan mediated motility receptor isoform X1 [K06267]
